UDP-N-acetyl-alpha-D-glucosamine biosynthesis in Lophotis ruficrista

Class: Nucleotide-sugar biosynthesis. Proteins placed by automatic annotation (unreviewed entries).

Sub-pathway: N-acetyl-alpha-D-glucosamine 1-phosphate from alpha-D-glucosamine 6-phosphate (route I)
Step 1 of 2: glucosamine-phosphate N-acetyltransferase (EC 2.3.1.4). Genes: Gnpnat1 (LOPRUF_R04062, A0A7K8KJ03)
  D-glucosamine 6-phosphate + acetyl-CoA = N-acetyl-D-glucosamine 6-phosphate + CoA + H(+) [RHEA:10292]
Step 2 of 2: phosphoacetylglucosamine mutase (EC 5.4.2.3). Genes: Pgm3 (LOPRUF_R04987, A0A7K8JJL0)
  N-acetyl-alpha-D-glucosamine 1-phosphate = N-acetyl-D-glucosamine 6-phosphate [RHEA:23804]

Sub-pathway: alpha-D-glucosamine 6-phosphate from D-fructose 6-phosphate
Step 1 of 1: glutamine--fructose-6-phosphate transaminase (isomerizing) (EC 2.6.1.16). Genes: Gfpt2 (LOPRUF_R07420, A0A7K8JGS1), Gfpt1 (LOPRUF_R05257, A0A7K8KI95)
  D-fructose 6-phosphate + L-glutamine = D-glucosamine 6-phosphate + L-glutamate [RHEA:13237]
